L-tyrosine biosynthesis in Botryosphaeria dothidea

Class: Amino-acid biosynthesis. Proteins placed by automatic annotation (unreviewed entries).

Sub-pathway: (4-hydroxyphenyl)pyruvate from prephenate (NADP(+) route)
Step 1 of 1: prephenate dehydrogenase (NADP(+)) (EC 1.3.1.13). Genes: GTA08_BOTSDO05674 (A0A8H4IV26)
  prephenate + NADP(+) = 3-(4-hydroxyphenyl)pyruvate + CO2 + NADPH [RHEA:21640]
